MapMan bin: Amino acid metabolism > shikimate group amino acid biosynthesis > shikimate pathway > 3-deoxy-D-arabino-heptulosonate 7-phosphate (DAHP) synthase
Species: Beta vulgaris subsp. vulgaris
Database: MapMan bin assignment (MapMan store resource 534)
Identifier: 4.5.1.1
Parent bin: Amino acid metabolism > shikimate group amino acid biosynthesis > shikimate pathway

Genes assigned to this bin (2):
- bv1_008670_jmpr
- bv9_215440_rann
